# Sphingobium sp. AP49

Carbohydrate-active enzymes of this genome, by CAZy family (locus or protein name [GenBank protein]).
Taxonomy ID: 1144307
Lineage: cellular organisms; Bacteria; Pseudomonadati; Pseudomonadota; Alphaproteobacteria; Sphingomonadales; Sphingobiaceae; Sphingobium; unclassified Sphingobium
Glycoside Hydrolases (GH) in 79 proteins; GlycosylTransferases (GT) in 49 proteins; Polysaccharide Lyases (PL) in 6 proteins; Carbohydrate Esterases (CE) in 4 proteins; Carbohydrate-Binding Modules (CBM) in 6 proteins

GH1 (4): PMI04_010425 [WHO40962.1]; PMI04_010615 [WHO40996.1]; PMI04_013890 [WHO37653.1]; PMI04_015430 [WHO37947.1]
GH2 (5): PMI04_004525 (fragment) [WHO39863.1]; PMI04_008270 (GalB) [WHO40575.1]; PMI04_010255 [WHO40932.1]; PMI04_012520 [WHO37395.1]; PMI04_018895 [WHO38582.1]
GH3 (6): PMI04_004685 [WHO39894.1]; PMI04_015310 [WHO41191.1]; PMI04_008245 [WHO40570.1]; PMI04_008240 [WHO41128.1]; PMI04_015320 [WHO37928.1]; PMI04_016185 (NagZ) [WHO38087.1]
GH8 (1): PMI04_011960 [WHO37286.1]
GH10 (1): PMI04_012200 [WHO37332.1]
GH13 (4): PMI04_018610 [WHO38526.1]; PMI04_018265 [WHO38467.1]; PMI04_021115 [WHO39001.1]; PMI04_018270 [WHO38468.1]
GH15 (1): PMI04_009105 [WHO40726.1]
GH16 (1): PMI04_012215 [WHO37335.1]
GH18+CE4+GT2 (1): PMI04_018690 [WHO38542.1]
GH19 (1): PMI04_009695 [WHO40833.1]
GH20 (1): PMI04_012025 [WHO37299.1]
GH23 (5): PMI04_003385 [WHO39652.1]; PMI04_002195 [WHO39430.1]; PMI04_017245 [WHO38282.1]; PMI04_011190 [WHO37142.1]; PMI04_014590 [WHO37789.1]
GH25 (1): PMI04_013405 [WHO41179.1]
GH27 (1): PMI04_007530 [WHO40436.1]
GH28 (2): PMI04_001130 [WHO39237.1]; PMI04_001150 [WHO39241.1]
GH29 (1): PMI04_010625 [WHO40998.1]
GH31 (1): PMI04_010620 [WHO40997.1]
GH35 (3): PMI04_001020 [WHO39215.1]; PMI04_001140 [WHO39239.1]; PMI04_010690 [WHO41009.1]
GH37 (1): PMI04_004840 (TreF) [WHO39923.1]
GH43 (7): PMI04_004535 [WHO39865.1]; PMI04_001010 [WHO39213.1]; PMI04_001095 [WHO39230.1]; PMI04_003315 [WHO39639.1]; PMI04_004235 [WHO39806.1]; PMI04_018745 [WHO38553.1]; PMI04_018750 [WHO38554.1]
GH43+CBM91 (3): PMI04_009875 [WHO40868.1]; PMI04_007005 [WHO40335.1]; PMI04_015175 [WHO37900.1]
GH51 (2): PMI04_003320 [WHO39640.1]; PMI04_018740 [WHO38552.1]
GH53 (1): PMI04_001015 [WHO39214.1]
GH55 (2): PMI04_010730 [WHO41017.1]; PMI04_010740 [WHO41019.1]
GH67 (1): PMI04_008235 [WHO40569.1]
GH78 (1): PMI04_010420 [WHO40961.1]
GH79 (1): PMI04_015335 [WHO37931.1]
GH92 (4): PMI04_004540 [WHO39866.1]; PMI04_004520 [WHO39862.1]; PMI04_007520 [WHO40434.1]; PMI04_004550 [WHO39868.1]
GH97 (1): PMI04_018275 [WHO38469.1]
GH102 (1): PMI04_004875 [WHO39930.1]
GH103 (1): PMI04_011615 [WHO37219.1]
GH105 (1): PMI04_001135 [WHO39238.1]
GH108 (2): PMI04_003040 [WHO39588.1]; PMI04_015120 [WHO37891.1]
GH115 (1): PMI04_001125 [WHO39236.1]
GH125 (1): PMI04_004545 [WHO39867.1]
GH142 (1): PMI04_018760 [WHO38556.1]
GH146 (1): PMI04_018240 [WHO41218.1]
GH159 (1): PMI04_001110 [WHO39233.1]
GH176 (2): PMI04_002270 [WHO39444.1]; PMI04_006580 [WHO40254.1]
GH186 (1): PMI04_017225 [WHO38278.1]
GT2 (14): PMI04_005055 [WHO39964.1]; PMI04_009685 [WHO40831.1]; PMI04_012195 [WHO41171.1]; PMI04_005060 [WHO39965.1]; PMI04_009670 [WHO40828.1]; PMI04_009445 [WHO40786.1]; PMI04_013605 [WHO37598.1]; PMI04_017230 (MdoH) [WHO38279.1]; PMI04_013525 [WHO37585.1]; PMI04_011975 (BcsA) [WHO37289.1]; PMI04_018355 [WHO38482.1]; PMI04_012185 [WHO37330.1]; PMI04_012190 [WHO37331.1]; PMI04_012210 [WHO37334.1]
GT2+GT4 (1): PMI04_005070 [WHO39967.1]
GT4 (16): PMI04_004080 [WHO39778.1]; PMI04_008800 [WHO40669.1]; PMI04_005120 [WHO39977.1]; PMI04_009355 [WHO40772.1]; PMI04_006585 [WHO40255.1]; PMI04_006330 [WHO40206.1]; PMI04_005035 [WHO39960.1]; PMI04_002275 [WHO39445.1]; PMI04_009215 [WHO40744.1]; PMI04_005115 [WHO39976.1]; PMI04_005205 [WHO39992.1]; PMI04_007995 [WHO40527.1]; PMI04_005090 [WHO39971.1]; PMI04_013300 [WHO37541.1]; PMI04_013625 [WHO37602.1]; PMI04_019120 [WHO38624.1]
GT4+GTnc (1): PMI04_005170 [WHO39987.1]
GT5 (1): PMI04_012695 (GlgA) [WHO37430.1]
GT14 (1): PMI04_013140 [WHO37512.1]
GT20 (1): PMI04_009100 (OtsA) [WHO40725.1]
GT26 (1): PMI04_012170 [WHO37327.1]
GT28 (1): PMI04_016085 (MurG) [WHO38067.1]
GT35 (1): PMI04_012710 [WHO37433.1]
GT51 (4): PMI04_004195 [WHO39798.1]; PMI04_009470 (MtgA) [WHO40791.1]; PMI04_012370 [WHO41172.1]; PMI04_000250 [WHO39069.1]
GT107 (1): PMI04_005040 [WHO39961.1]
GT119 (2): PMI04_010895 (RodA) [WHO41046.1]; PMI04_016090 [WHO38068.1]
GTnc (1): PMI04_013590 [WHO37596.1]
PL1 (1): PMI04_015200 [WHO37905.1]
PL5 (1): PMI04_009655 [WHO40825.1]
PL11 (1): PMI04_012535 [WHO37398.1]
PL22 (2): PMI04_004590 [WHO39876.1]; PMI04_016440 [WHO38136.1]
PL26 (1): PMI04_004585 [WHO39875.1]
CE9 (1): PMI04_012045 (NagA) [WHO37303.1]
CE12 (2): PMI04_001155 [WHO39242.1]; PMI04_001055 [WHO39222.1]
CBM48+GH13 (2): PMI04_012690 (GlgX) [WHO37429.1]; PMI04_012705 (GlgB) [WHO37432.1]
CBM50 (1): PMI04_008090 [WHO41123.1]